Carbohydrate metabolism > nucleotide sugar biosynthesis > UDP-N-acetylglucosamine biosynthesis > de novo biosynthesis > glucosamine 6-phosphate N-acetyltransferase
Carica papaya, MapMan bin assignment (PLAZA 5.0)

Identifier: 3.13.9.1.2
Parent bin: Carbohydrate metabolism > nucleotide sugar biosynthesis > UDP-N-acetylglucosamine biosynthesis > de novo biosynthesis

Genes assigned to this bin (1):
- Cpa.g.sc5.19
